A KEGG organism pathway
Organism: Roseobacter litoralis (Prokaryotes > Bacteria > Alphaproteobacteria > Roseobacter)
Derived from the reference map by orthology, which does not show that the pathway is active here.

Reaction sequence 1:
1) Acetyl-CoA + Oxaloacetate <=> Citrate. Citrate + CoA <=> Acetyl-CoA + H2O + Oxaloacetate (R00351, EC 2.3.3.1). Catalysed by citrate synthase: gltA (RLO149_c024390).
2) Citrate <=> Isocitrate. Citrate <=> cis-Aconitate + H2O (R01325, EC 4.2.1.3). Catalysed by aconitate hydratase: acnA (RLO149_c020000). Then: Isocitrate <=> cis-Aconitate + H2O (R01900, EC 4.2.1.3). Catalysed by aconitate hydratase: acnA. Alternatively: Citrate <=> Isocitrate (R01324, EC 4.2.1.3). Catalysed by aconitate hydratase: acnA.
3) Isocitrate => 2-Oxoglutarate. Isocitrate + NADP+ <=> Oxalosuccinate + NADPH + H+ (R01899, EC 1.1.1.42). Catalysed by isocitrate dehydrogenase: icd1 (RLO149_c013370), icd2 (RLO149_c018470). Then: Oxalosuccinate <=> 2-Oxoglutarate + CO2 (R00268, EC 1.1.1.42). Catalysed by isocitrate dehydrogenase: icd1, icd2. Alternatively: Isocitrate + NADP+ <=> 2-Oxoglutarate + CO2 + NADPH + H+ (R00267, EC 1.1.1.42). Catalysed by isocitrate dehydrogenase: icd1, icd2.
4) 2-Oxoglutarate + Enzyme N6-(lipoyl)lysine => [Dihydrolipoyllysine-residue succinyltransferase] S-succinyldihydrolipoyllysine. 2-Oxoglutarate + Thiamin diphosphate <=> 3-Carboxy-1-hydroxypropyl-ThPP + CO2 (R00621, EC 1.2.4.2). Catalysed by 2-oxoglutarate dehydrogenase E1 component: sucA (RLO149_c030990). Then: 3-Carboxy-1-hydroxypropyl-ThPP + Enzyme N6-(lipoyl)lysine <=> [Dihydrolipoyllysine-residue succinyltransferase] S-succinyldihydrolipoyllysine + Thiamin diphosphate (R03316, EC 1.2.4.2). Catalysed by 2-oxoglutarate dehydrogenase E1 component: sucA. Alternatively: 2-Oxoglutarate + Enzyme N6-(lipoyl)lysine <=> [Dihydrolipoyllysine-residue succinyltransferase] S-succinyldihydrolipoyllysine + CO2 (R01700, EC 1.2.4.2). Catalysed by 2-oxoglutarate dehydrogenase E1 component: sucA.
5) [Dihydrolipoyllysine-residue succinyltransferase] S-succinyldihydrolipoyllysine <=> Succinyl-CoA + Enzyme N6-(dihydrolipoyl)lysine. Succinyl-CoA + Enzyme N6-(dihydrolipoyl)lysine <=> CoA + [Dihydrolipoyllysine-residue succinyltransferase] S-succinyldihydrolipoyllysine (R02570, EC 2.3.1.61). Catalysed by 2-oxoglutarate dehydrogenase E2 component (dihydrolipoamide succinyltransferase): sucB (RLO149_c031000).
6) Enzyme N6-(dihydrolipoyl)lysine <=> Enzyme N6-(lipoyl)lysine. Enzyme N6-(dihydrolipoyl)lysine + NAD+ <=> Enzyme N6-(lipoyl)lysine + NADH + H+ (R07618, EC 1.8.1.4). Catalysed by dihydrolipoyl dehydrogenase: RLO149_c007920, lpd1 (RLO149_c014350), lpd2 (RLO149_c031040).
7) Succinyl-CoA <=> Succinate. ATP + Succinate + CoA <=> ADP + Orthophosphate + Succinyl-CoA (R00405, EC 6.2.1.5). Catalysed by succinyl-CoA synthetase alpha subunit: sucD (RLO149_c030970); succinyl-CoA synthetase beta subunit: sucC (RLO149_c030930).
8) Succinate <=> Fumarate. Quinone + Succinate <=> Hydroquinone + Fumarate (R02164, EC 1.3.5.1). Catalysed by succinate dehydrogenase flavoprotein subunit: sdhA (RLO149_c030800); succinate dehydrogenase iron-sulfur subunit: sdhB (RLO149_c030780); succinate dehydrogenase cytochrome b subunit: sdhC (RLO149_c030820); succinate dehydrogenase membrane anchor subunit: sdhD (RLO149_c030810).
9) Fumarate <=> (S)-Malate. (S)-Malate <=> Fumarate + H2O (R01082, EC 4.2.1.2). Catalysed by fumarate hydratase, class II: fumC (RLO149_c022460).
10) (S)-Malate <=> Oxaloacetate. (S)-Malate + NAD+ <=> Oxaloacetate + NADH + H+ (R00342, EC 1.1.1.37). Catalysed by malate dehydrogenase: mdh (RLO149_c030910).

Reaction sequence 2:
1) Pyruvate + Thiamin diphosphate => 2-(alpha-Hydroxyethyl)thiamine diphosphate. Pyruvate + Thiamin diphosphate <=> 2-(alpha-Hydroxyethyl)thiamine diphosphate + CO2 (R00014, EC 1.2.4.1). Catalysed by pyruvate dehydrogenase E1 component subunit alpha: pdhA (RLO149_c014200); pyruvate dehydrogenase E1 component subunit beta: pdhB (RLO149_c014190); pyruvate dehydrogenase E1 component: RLO149_c032410.
2) 2-(alpha-Hydroxyethyl)thiamine diphosphate + Enzyme N6-(lipoyl)lysine <=> [Dihydrolipoyllysine-residue acetyltransferase] S-acetyldihydrolipoyllysine + Thiamin diphosphate (R03270, EC 1.2.4.1). Catalysed by pyruvate dehydrogenase E1 component subunit alpha: pdhA; pyruvate dehydrogenase E1 component subunit beta: pdhB; pyruvate dehydrogenase E1 component: RLO149_c032410.
3) [Dihydrolipoyllysine-residue acetyltransferase] S-acetyldihydrolipoyllysine <=> Acetyl-CoA + Enzyme N6-(dihydrolipoyl)lysine. Acetyl-CoA + Enzyme N6-(dihydrolipoyl)lysine <=> CoA + [Dihydrolipoyllysine-residue acetyltransferase] S-acetyldihydrolipoyllysine (R02569, EC 2.3.1.12). Catalysed by pyruvate dehydrogenase E2 component (dihydrolipoyllysine-residue acetyltransferase): pdhC (RLO149_c014180).
- Alternative to steps 1-3: Pyruvate => Acetyl-CoA. Pyruvate + CoA + NAD+ <=> Acetyl-CoA + CO2 + NADH + H+ (R00209, EC 1.2.1.104). Catalysed by pyruvate dehydrogenase E1 component subunit alpha: pdhA; pyruvate dehydrogenase E1 component subunit beta: pdhB; pyruvate dehydrogenase E1 component: RLO149_c032410; dihydrolipoyl dehydrogenase: RLO149_c007920, lpd1, lpd2; pyruvate dehydrogenase E2 component (dihydrolipoyllysine-residue acetyltransferase): pdhC.
4) Enzyme N6-(dihydrolipoyl)lysine <=> Enzyme N6-(lipoyl)lysine. Reaction R07618 (RLO149_c007920, lpd1, lpd2), as in step 6 of reaction sequence 1.

Further reactions:
- Oxaloacetate => Phosphoenolpyruvate. ATP + Oxaloacetate <=> ADP + Phosphoenolpyruvate + CO2 (R00341, EC 4.1.1.49). Catalysed by phosphoenolpyruvate carboxykinase (ATP): pckA (RLO149_c034090).
- Pyruvate => Oxaloacetate. ATP + Pyruvate + HCO3- <=> ADP + Orthophosphate + Oxaloacetate (R00344, EC 6.4.1.1). Catalysed by pyruvate carboxylase: pyc (RLO149_c025870).

This pathway is Citrate cycle (TCA cycle) - Roseobacter litoralis.
KEGG pathway rli00020
Class: Metabolism > Carbohydrate metabolism

Modules complete in this genome:
- Citrate cycle, first carbon oxidation, oxaloacetate => 2-oxoglutarate (M00010)
- Citrate cycle, second carbon oxidation, 2-oxoglutarate => oxaloacetate (M00011)
- Gluconeogenesis, oxaloacetate => fructose-6P (M00003)
- Citrate cycle (TCA cycle, Krebs cycle) (M00009)
- Pyruvate oxidation, pyruvate => acetyl-CoA (M00307)
